Pathway: Arginine and proline metabolism - Methyloversatilis sp. RAC08
KEGG pathway metr00330
Organism: Methyloversatilis sp. RAC08 (Prokaryotes > Bacteria > Betaproteobacteria > Methyloversatilis)
Derived from the reference map by orthology, which does not show that the pathway is active here.
Class: Metabolism > Amino acid metabolism

## Proline biosynthesis, glutamate => proline (module M00015, complete in this genome)
1. L-Glutamate => L-Glutamyl 5-phosphate. ATP + L-Glutamate <=> ADP + L-Glutamyl 5-phosphate (R00239, EC 2.7.2.11). Catalysed by glutamate 5-kinase: proB (BSY238_885).
2. L-Glutamyl 5-phosphate => L-Glutamate 5-semialdehyde. L-Glutamate 5-semialdehyde + Orthophosphate + NADP+ <=> L-Glutamyl 5-phosphate + NADPH + H+ (R03313, EC 1.2.1.41). Catalysed by glutamate-5-semialdehyde dehydrogenase: proA (BSY238_2292).
3. L-Glutamate 5-semialdehyde <=> (S)-1-Pyrroline-5-carboxylate. L-Glutamate 5-semialdehyde <=> (S)-1-Pyrroline-5-carboxylate + H2O (R03314). Non-enzymatic.
4. (S)-1-Pyrroline-5-carboxylate <=> L-Proline. L-Proline + NADP+ <=> (S)-1-Pyrroline-5-carboxylate + NADPH + H+ (R01251, EC 1.5.1.2). Catalysed by pyrroline-5-carboxylate reductase: proC (BSY238_2213).

## Polyamine biosynthesis, arginine => agmatine => putrescine => spermidine (module M00133, partly present)
1. L-Arginine => Agmatine. L-Arginine <=> Agmatine + CO2 (R00566, EC 4.1.1.19). Catalysed by arginine decarboxylase: BSY238_1514.
2. Agmatine => Putrescine. Reaction R01157. No gene is listed for this step.
3. New starting compound: S-Adenosyl-L-methionine => S-Adenosylmethioninamine. Reaction R00178. No gene is listed for this step.
4. S-Adenosylmethioninamine + Putrescine => Spermidine. S-Adenosylmethioninamine + Putrescine <=> 5'-Methylthioadenosine + Spermidine (R01920, EC 2.5.1.16). Catalysed by spermidine synthase: BSY238_2332, BSY238_3594.

## Further reactions
- N-Acetylputrescine => N4-Acetylaminobutanal. N-Acetylputrescine + H2O + Oxygen <=> N4-Acetylaminobutanal + Ammonia + Hydrogen peroxide (R04025, EC 1.4.3.4). Catalysed by monoamine oxidase: BSY238_1199.
- (S)-1-Pyrroline-5-carboxylate <=> L-Proline. L-Proline + NAD+ <=> (S)-1-Pyrroline-5-carboxylate + NADH + H+ (R01248, EC 1.5.1.2). Catalysed by pyrroline-5-carboxylate reductase: proC.
- 4-Guanidinobutanamide => 4-Guanidinobutanoate. 4-Guanidinobutanamide + H2O <=> 4-Guanidinobutanoate + Ammonia (R03180, EC 3.5.1.4). Catalysed by amidase: BSY238_1575, BSY238_1578, BSY238_2106.
- Creatinine <=> Creatine. Creatinine + H2O <=> Creatine (R01884, EC 3.5.2.10). Catalysed by creatinine amidohydrolase: BSY238_1120.
- L-1-Pyrroline-3-hydroxy-5-carboxylate => Hydroxyproline. Hydroxyproline + NAD+ <=> L-1-Pyrroline-3-hydroxy-5-carboxylate + NADH + H+ (R03291, EC 1.5.1.2). Catalysed by pyrroline-5-carboxylate reductase: proC.
- L-1-Pyrroline-3-hydroxy-5-carboxylate => Hydroxyproline. Hydroxyproline + NADP+ <=> L-1-Pyrroline-3-hydroxy-5-carboxylate + NADPH + H+ (R03293, EC 1.5.1.2). Catalysed by pyrroline-5-carboxylate reductase: proC.
- Peptide => L-Proline. Peptide + H2O <=> L-Proline + Peptide (R00135, EC 3.4.11.5). Catalysed by proline iminopeptidase: pip (BSY238_3355).

## Modules complete in this genome
- Proline biosynthesis, glutamate => proline (M00015)
